Protoporphyrin-IX biosynthesis in Agelaius phoeniceus

Class: Porphyrin-containing compound metabolism. Proteins placed by automatic annotation (unreviewed entries).

Sub-pathway: 5-aminolevulinate from glycine
Step 1 of 1: 5-aminolevulinate synthase (EC 2.3.1.37). Genes: Alas1 (AGEPHO_R10304, A0A7K7KDB3)
  succinyl-CoA + glycine + H(+) = 5-aminolevulinate + CO2 + CoA [RHEA:12921]

Sub-pathway: coproporphyrinogen-III from 5-aminolevulinate
Step 1 of 4: porphobilinogen synthase (EC 4.2.1.24). Genes: Alad (AGEPHO_R03924, A0A7K7K352)
  2 5-aminolevulinate = porphobilinogen + 2 H2O + H(+) [RHEA:24064]
Step 3 of 4: uroporphyrinogen-III synthase (EC 4.2.1.75). Genes: Uros (AGEPHO_R12829, A0A7K7K9H6)
  hydroxymethylbilane = uroporphyrinogen III + H2O [RHEA:18965]
Step 4 of 4: uroporphyrinogen decarboxylase (EC 4.1.1.37). Genes: Urod (AGEPHO_R03179, A0A7K7JZQ0)
  uroporphyrinogen III + 4 H(+) = coproporphyrinogen III + 4 CO2 [RHEA:19865]
  uroporphyrinogen I + 4 H(+) = coproporphyrinogen I + 4 CO2 [RHEA:31239]

Sub-pathway: protoporphyrinogen-IX from coproporphyrinogen-III (O2 route)
Step 1 of 1: coproporphyrinogen oxidase (EC 1.3.3.3). Genes: Cpox (AGEPHO_R03246, A0A7K7JE24)
  coproporphyrinogen III + O2 + 2 H(+) = protoporphyrinogen IX + 2 CO2 + 2 H2O [RHEA:18257]

Not placed at a step:
Other members. Genes: Hmbs (AGEPHO_R10523, A0A7K7KCZ1)
